Organism: Klebsiella michiganensis KCTC 1686. Proteins placed by automatic annotation (unreviewed entries).

Sub-pathway: isopentenyl diphosphate from 1-deoxy-D-xylulose 5-phosphate
Step 1 of 6: 1-deoxy-D-xylulose-5-phosphate reductoisomerase (EC 1.1.1.267). Genes: dxr (KOX_11465, A0A0H3H664)
  2-C-methyl-D-erythritol 4-phosphate + NADP(+) = 1-deoxy-D-xylulose 5-phosphate + NADPH + H(+) [RHEA:13717]
Step 2 of 6: 2-C-methyl-D-erythritol 4-phosphate cytidylyltransferase (EC 2.7.7.60). Genes: ispD (KOX_01060, A0A0H3H0U2)
  2-C-methyl-D-erythritol 4-phosphate + CTP + H(+) = 4-CDP-2-C-methyl-D-erythritol + diphosphate [RHEA:13429]
Step 3 of 6: 4-(cytidine 5'-diphospho)-2-C-methyl-D-erythritol kinase (EC 2.7.1.148). Genes: ipk (KOX_23200, A0A0H3HID8)
  4-CDP-2-C-methyl-D-erythritol + ATP = 4-CDP-2-C-methyl-D-erythritol 2-phosphate + ADP + H(+) [RHEA:18437]
Step 4 of 6: 2-C-methyl-D-erythritol 2,4-cyclodiphosphate synthase (EC 4.6.1.12). Genes: ispF (KOX_01055, A0A0H3H2W8)
  4-CDP-2-C-methyl-D-erythritol 2-phosphate = 2-C-methyl-D-erythritol 2,4-cyclic diphosphate + CMP [RHEA:23864]
Step 5 of 6: (E)-4-hydroxy-3-methylbut-2-enyl-diphosphate synthase (flavodoxin) (EC 1.17.7.3). Genes: ispG (KOX_27275, A0A0H3HKI3)
  (2E)-4-hydroxy-3-methylbut-2-enyl diphosphate + oxidized [flavodoxin] + H2O + 2 H(+) = 2-C-methyl-D-erythritol 2,4-cyclic diphosphate + reduced [flavodoxin] [RHEA:43604]
Step 6 of 6: 4-hydroxy-3-methylbut-2-enyl diphosphate reductase (EC 1.17.7.4). Genes: ispH (KOX_10545, A0A0H3HBR9)
  dimethylallyl diphosphate + 2 oxidized [2Fe-2S]-[ferredoxin] + H2O = (2E)-4-hydroxy-3-methylbut-2-enyl diphosphate + 2 reduced [2Fe-2S]-[ferredoxin] + 2 H(+) [RHEA:24825]
  isopentenyl diphosphate + 2 oxidized [2Fe-2S]-[ferredoxin] + H2O = (2E)-4-hydroxy-3-methylbut-2-enyl diphosphate + 2 reduced [2Fe-2S]-[ferredoxin] + 2 H(+) [RHEA:24488]

Pathway: isopentenyl diphosphate biosynthesis via DXP pathway (isoprenoid biosynthesis) in Klebsiella michiganensis KCTC 1686.
